Vitamin B6 metabolism in Gardnerella bretellae
Subsystem of 698961.3 (emmamglass/bacterialvaginosis_interactions), a genome-scale metabolic model of Gardnerella bretellae. It holds 3 reactions and 2 genes.
The model file names no subsystems; reactions are grouped by the subsystem or pathway that their identifiers have in BiGG, VMH, KEGG or MetaCyc, so a group may be only a fragment of its pathway.
The model names genes by KEGG entries, such as gva:HMPREF0424_1019. These are probably homologs, not this organism's own genes.

1. O-Phospho-4-hydroxy-L-threonine phospho-lyase (adding water), EC 4.2.3.1
   4-(Phosphonooxy)-threonine + H2O => 4-Hydroxy-L-threonine + Phosphate  (cytosol)
   Genes: gva:HMPREF0424_1019

2. PYRIDOXINE-4-DEHYDROGENASE-RXN, EC 1.1.1.65
   Pyridoxol + NADP <=> Pyridoxal + NADPH + H+  (cytosol)
   Genes: gva:HMPREF0424_0214

3. ATP:pyridoxal 5'-phosphotransferase, EC 2.7.1.35
   ATP + Pyridoxal <=> ADP + Pyridoxal phosphate + H+  (cytosol)